L-methionine biosynthesis via salvage pathway in Dissostichus mawsoni

Class: Amino-acid biosynthesis. Proteins placed by automatic annotation (unreviewed entries).

Sub-pathway: S-methyl-5-thio-alpha-D-ribose 1-phosphate from S-methyl-5'-thioadenosine (phosphorylase route)
Step 1 of 1: S-methyl-5'-thioadenosine phosphorylase (EC 2.4.2.28). Genes: MTAP (F7725_005922, A0A7J5YVN9)
  S-methyl-5'-thioadenosine + phosphate = 5-(methylsulfanyl)-alpha-D-ribose 1-phosphate + adenine [RHEA:11852]

Sub-pathway: L-methionine from S-methyl-5-thio-alpha-D-ribose 1-phosphate
Step 1 of 6: S-methyl-5-thioribose-1-phosphate isomerase (EC 5.3.1.23). Genes: MRI1 (F7725_016095, A0A7J5Y5X9)
  5-(methylsulfanyl)-alpha-D-ribose 1-phosphate = 5-(methylsulfanyl)-D-ribulose 1-phosphate [RHEA:19989]
Step 2 of 6: methylthioribulose 1-phosphate dehydratase (EC 4.2.1.109). Genes: APIP (F7725_026632, A0A7J5X8L0)
  5-(methylsulfanyl)-D-ribulose 1-phosphate = 5-methylsulfanyl-2,3-dioxopentyl phosphate + H2O [RHEA:15549]
Step 3 of 6: acireductone synthase (EC 3.1.3.77). Genes: ENOPH1 (F7725_015751, A0A7J5YIF8)
  5-methylsulfanyl-2,3-dioxopentyl phosphate + H2O = 1,2-dihydroxy-5-(methylsulfanyl)pent-1-en-3-one + phosphate [RHEA:21700]
Step 5 of 6: acireductone dioxygenase (Ni(2+)-requiring) (EC 1.13.11.53); acireductone dioxygenase (Fe(2+)-requiring) (EC 1.13.11.54). Genes: ADI1 (F7725_007799, A0A7J5Y5D0)
  1,2-dihydroxy-5-(methylsulfanyl)pent-1-en-3-one + O2 = 3-(methylsulfanyl)propanoate + CO + formate + 2 H(+) [RHEA:14161]
  1,2-dihydroxy-5-(methylsulfanyl)pent-1-en-3-one + O2 = 4-methylsulfanyl-2-oxobutanoate + formate + 2 H(+) [RHEA:24504]
